Proteasomal Pup-dependent pathway in Nocardioides kongjuensis

Class: Protein degradation. Proteins placed by automatic annotation (unreviewed entries).

Other members. Genes: pafA (BJ958_001339, A0A852R4P8), prcB (BJ958_001343, A0A852R9S6), pup (BJ958_001344, A0A852RGF0), prcA (BJ958_001342, A0A852RKE7)
